Pathway: Starch and sucrose metabolism - Spiroplasma kunkelii
KEGG pathway skn00500
Organism: Spiroplasma kunkelii (Prokaryotes > Bacteria > Mycoplasmatota > Spiroplasma)
The steps and any description are KEGG's general ones. This genome's genes are matched to them by orthology.
Only part of this genome's gene assignments is listed here.
Class: Metabolism > Carbohydrate metabolism

## Reactions
D-Glucose 1-phosphate <=> D-Glucose 6-phosphate (R08639, EC 5.4.2.2). Catalysed by phosphoglucomutase: manB (SKUN_00308).
D-Glucose 6-phosphate <=> D-Fructose 6-phosphate (R00771, EC 5.3.1.9). Catalysed by glucose-6-phosphate isomerase: gpi (SKUN_00222).
alpha,alpha'-Trehalose 6-phosphate => D-Glucose + D-Glucose 6-phosphate. H2O + alpha,alpha'-Trehalose 6-phosphate <=> D-Glucose + D-Glucose 6-phosphate (R00837, EC 3.2.1.93). Catalysed by trehalose-6-phosphate hydrolase: SKUN_001055.
alpha,alpha-Trehalose => alpha,alpha'-Trehalose 6-phosphate. alpha,alpha-Trehalose + Protein N(pi)-phospho-L-histidine <=> alpha,alpha'-Trehalose 6-phosphate + Protein histidine (R02780, EC 2.7.1.201). Catalysed by sugar PTS system EIIA component: crr (SKUN_001486); trehalose PTS system EIIBC or EIIBCA component: treP (SKUN_001056).
Cellobiose => 6-Phospho-beta-D-glucosyl-(1,4)-D-glucose. Protein N(pi)-phospho-L-histidine + Cellobiose <=> Protein histidine + 6-Phospho-beta-D-glucosyl-(1,4)-D-glucose (R11172, EC 2.7.1.205). Catalysed by cellobiose PTS system EIIB component: SKUN_001405.
Maltose => Maltose 6'-phosphate. Protein N(pi)-phospho-L-histidine + Maltose <=> Protein histidine + Maltose 6'-phosphate (R04111, EC 2.7.1.208). Catalysed by sugar PTS system EIIA component: crr.
